A KEGG organism pathway
Organism: Neisseria meningitidis M01-240355 (serogroup B) (Prokaryotes > Bacteria > Betaproteobacteria > Neisseria)
Projected from a reference pathway through KEGG orthologs, so not all of it need apply to this organism.

## Reaction sequence 1
Step 1: L-Serine <=> O-Acetyl-L-serine. L-Serine + Acetyl-CoA <=> O-Acetyl-L-serine + CoA (R00586, EC 2.3.1.30). Catalysed by serine O-acetyltransferase: cysE (NMBM01240355_0557).
Step 2: O-Acetyl-L-serine + Hydrogen sulfide => L-Cysteine. O-Acetyl-L-serine + Hydrogen sulfide <=> L-Cysteine + Acetate (R00897, EC 2.5.1.47). Catalysed by cysteine synthase: cysK (NMBM01240355_0765).

## Reaction sequence 2 (genes listed for only part of it)
Step 1: L-Aspartate => 4-Phospho-L-aspartate. ATP + L-Aspartate <=> ADP + 4-Phospho-L-aspartate (R00480, EC 2.7.2.4). Catalysed by aspartate kinase: NMBM01240355_1423.
Step 2: 4-Phospho-L-aspartate => L-Aspartate 4-semialdehyde. L-Aspartate 4-semialdehyde + Orthophosphate + NADP+ <=> 4-Phospho-L-aspartate + NADPH + H+ (R02291, EC 1.2.1.11). Catalysed by aspartate-semialdehyde dehydrogenase: asd (NMBM01240355_2015).
Step 3: L-Aspartate 4-semialdehyde <=> L-Homoserine. L-Homoserine + NAD+ <=> L-Aspartate 4-semialdehyde + NADH + H+ (R01773, EC 1.1.1.3). Catalysed by homoserine dehydrogenase: NMBM01240355_1147. Alternatively: L-Homoserine + NADP+ <=> L-Aspartate 4-semialdehyde + NADPH + H+ (R01775, EC 1.1.1.3). Catalysed by homoserine dehydrogenase: NMBM01240355_1147.
Step 4: L-Homoserine <=> O-Succinyl-L-homoserine. Succinyl-CoA + L-Homoserine <=> CoA + O-Succinyl-L-homoserine (R01777, EC 2.3.1.46). Catalysed by homoserine O-acetyltransferase/O-succinyltransferase: metX (NMBM01240355_0939).
Step 5: O-Succinyl-L-homoserine => L-Cystathionine. O-Succinyl-L-homoserine + L-Cysteine <=> L-Cystathionine + Succinate (R03260, EC 2.5.1.48). Catalysed by cystathionine gamma-synthase: NMBM01240355_0802.
Step 6: From the product of step 3: L-Homoserine => O-Phospho-L-homoserine. Reaction R01771. No gene is listed for this step.
Step 7: O-Phospho-L-homoserine => L-Cystathionine. Reaction R13363. No gene is listed for this step.
Step 8: L-Cystathionine => L-Homocysteine. Reaction R01286. No gene is listed for this step.
Step 9: L-Homocysteine => L-Methionine. 5-Methyltetrahydropteroyltri-L-glutamate + L-Homocysteine <=> Tetrahydropteroyltri-L-glutamate + L-Methionine (R04405, EC 2.1.1.14). Catalysed by 5-methyltetrahydropteroyltriglutamate--homocysteine methyltransferase: metE (NMBM01240355_0943).

## Reaction sequence 3 (genes listed for only part of it)
Step 1: L-Methionine => S-Adenosyl-L-methionine. Orthophosphate + Diphosphate + S-Adenosyl-L-methionine <=> ATP + L-Methionine + H2O (R00177, EC 2.5.1.6). Catalysed by S-adenosylmethionine synthetase: metK (NMBM01240355_1725).
Step 2: S-Adenosyl-L-methionine => S-Adenosyl-L-homocysteine. Reaction R10404. No gene is listed for this step.
Step 3: S-Adenosyl-L-homocysteine => S-Ribosyl-L-homocysteine. S-Adenosyl-L-homocysteine + H2O <=> S-Ribosyl-L-homocysteine + Adenine (R00194, EC 3.2.2.9). Catalysed by adenosylhomocysteine nucleosidase: mtnN (NMBM01240355_0769).
Step 4: S-Ribosyl-L-homocysteine => L-Homocysteine. S-Ribosyl-L-homocysteine <=> (S)-4,5-Dihydroxypentane-2,3-dione + L-Homocysteine (R01291, EC 4.4.1.21). Catalysed by S-ribosylhomocysteine lyase: NMBM01240355_1911.
Step 5: L-Homocysteine => L-Cystathionine. Reaction R10305. No gene is listed for this step.
Step 6: L-Cystathionine <=> L-Cysteine. Reaction R01001. No gene is listed for this step.

## Further reactions
- S-Adenosylmethioninamine => 5'-Methylthioadenosine. S-Adenosylmethioninamine + Putrescine <=> 5'-Methylthioadenosine + Spermidine (R01920, EC 2.5.1.16). Catalysed by spermidine synthase: NMBM01240355_0861.
- 5'-Methylthioadenosine => 5-Methylthio-D-ribose. 5'-Methylthioadenosine + H2O <=> Adenine + 5-Methylthio-D-ribose (R01401, EC 3.2.2.9). Catalysed by adenosylhomocysteine nucleosidase: mtnN.
- 5'-Methylthioadenosine => S-Methyl-5-thio-D-ribose 1-phosphate. 5'-Methylthioadenosine + Orthophosphate <=> Adenine + S-Methyl-5-thio-D-ribose 1-phosphate (R01402, EC 2.4.2.28). Catalysed by purine-nucleoside/S-methyl-5'-thioadenosine phosphorylase / adenosine deaminase: NMBM01240355_0705.
- 4-Methylthio-2-oxobutanoic acid => L-Methionine. 4-Methylthio-2-oxobutanoic acid + L-Glutamate <=> L-Methionine + 2-Oxoglutarate (R07396, EC 2.6.1.57). Catalysed by aromatic-amino-acid transaminase: NMBM01240355_1605.
- S-Adenosyl-L-methionine => S-Adenosyl-L-homocysteine. S-Adenosyl-L-methionine + DNA cytosine <=> S-Adenosyl-L-homocysteine + 5-Methylcytosine in DNA (R04858, EC 2.1.1.37). Catalysed by DNA (cytosine-5)-methyltransferase 1: NMBM01240355_0078, NMBM01240355_0295, NMBM01240355_0818, NMBM01240355_1529, NMBM01240355_1942.
- L-Homoserine => O-Acetyl-L-homoserine. Acetyl-CoA + L-Homoserine <=> CoA + O-Acetyl-L-homoserine (R01776, EC 2.3.1.31). Catalysed by homoserine O-acetyltransferase/O-succinyltransferase: metX.
- O-Acetyl-L-homoserine => L-Homocysteine. O-Acetyl-L-homoserine + Thiosulfate + Thioredoxin + H+ <=> L-Homocysteine + Sulfite + Thioredoxin disulfide + Acetate (R02026). Catalysed by cystathionine gamma-synthase: NMBM01240355_0802.
- O-Acetyl-L-homoserine => L-Cystathionine. O-Acetyl-L-homoserine + L-Cysteine <=> L-Cystathionine + Acetate (R03217, EC 2.5.1.48). Catalysed by cystathionine gamma-synthase: NMBM01240355_0802.
- O-Succinyl-L-homoserine => 2-Oxobutanoate. O-Succinyl-L-homoserine + H2O <=> 2-Oxobutanoate + Succinate + Ammonia (R00999, EC 2.5.1.48). Catalysed by cystathionine gamma-synthase: NMBM01240355_0802.
- 2-Oxobutanoate <=> (S)-2-Aminobutanoate. (S)-2-Aminobutanoate + 2-Oxoglutarate <=> 2-Oxobutanoate + L-Glutamate (R10991, EC 2.6.1.42). Catalysed by branched-chain amino acid aminotransferase: ilvE (NMBM01240355_0347).
- (S)-2-Aminobutanoate => gamma-L-Glutamyl-L-2-aminobutyrate. ATP + L-Glutamate + (S)-2-Aminobutanoate <=> ADP + Orthophosphate + gamma-L-Glutamyl-L-2-aminobutyrate (R10993, EC 6.3.2.2). Catalysed by glutamate---cysteine ligase: gshA (NMBM01240355_1190).
- O-Succinyl-L-homoserine => L-Homocysteine. O-Succinyl-L-homoserine + Hydrogen sulfide <=> L-Homocysteine + Succinate (R01288, EC 2.5.1.48, 2.5.1.-). Catalysed by cystathionine gamma-synthase: NMBM01240355_0802; O-succinylhomoserine sulfhydrylase: metZ (NMBM01240355_1538).
- 3-Sulfino-L-alanine => 3-Sulfinylpyruvate. 3-Sulfino-L-alanine + 2-Oxoglutarate <=> 3-Sulfinylpyruvate + L-Glutamate (R02619, EC 2.6.1.1). Catalysed by aspartate aminotransferase: NMBM01240355_0538.
- L-Cysteine <=> Mercaptopyruvate. L-Cysteine + 2-Oxoglutarate <=> Mercaptopyruvate + Glutamate (R00896, EC 2.6.1.1). Catalysed by aspartate aminotransferase: NMBM01240355_0538.
- L-Cysteate <=> 3-Sulfopyruvate. L-Cysteate + 2-Oxoglutarate <=> 3-Sulfopyruvate + L-Glutamate (R02433, EC 2.6.1.1). Catalysed by aspartate aminotransferase: NMBM01240355_0538.
- L-Serine => Dehydroalanine. L-Serine <=> Dehydroalanine + H2O (R00590, EC 4.3.1.17). Catalysed by L-serine dehydratase: sdaA (NMBM01240355_0217).
- O-Phospho-L-serine <=> 3-Phosphonooxypyruvate. O-Phospho-L-serine + 2-Oxoglutarate <=> 3-Phosphonooxypyruvate + L-Glutamate (R04173, EC 2.6.1.52). Catalysed by phosphoserine aminotransferase: serC (NMBM01240355_1559).
- O-Phospho-L-serine => L-Cysteine. O-Phospho-L-serine + Hydrogen sulfide <=> L-Cysteine + Orthophosphate (R07274, EC 2.5.1.47). Catalysed by cysteine synthase: cysK.
- L-Methionine S-oxide => L-Methionine. L-Methionine + Thioredoxin disulfide + H2O <=> L-Methionine S-oxide + Thioredoxin (R02025, EC 1.8.4.14). Catalysed by L-methionine (R)-S-oxide reductase: NMBM01240355_1815.

## Compounds on the reference map, across all species
S-Adenosyl-L-methionine; S-Adenosyl-L-homocysteine; Pyruvate; L-Alanine; L-Aspartate; Glutathione; Sulfate; L-Serine; L-Methionine; Sulfite; L-Cysteine; 2-Oxobutanoate; L-Homocysteine; 5'-Methylthioadenosine; 3-Phospho-D-glycerate; L-Homoserine; Hydrogen sulfide; Methanethiol; L-Aspartate 4-semialdehyde; L-Cystine; L-Cysteate; 3-Sulfino-L-alanine; D-Cysteine; Mercaptopyruvate; O-Acetyl-L-serine; O-Phospho-L-serine; O-Acetyl-L-homoserine; O-Phospho-L-homoserine; O-Succinyl-L-homoserine; S-Adenosylmethioninamine; 4-Methylthio-2-oxobutanoic acid; 1-Aminocyclopropane-1-carboxylate; L-Homocystine; Thiocysteine; Dehydroalanine; L-Cystathionine; (S)-2-Aminobutanoate; L-Methionine S-oxide; 4-Phospho-L-aspartate; 5-Methylthio-D-ribose; N-Formylmethionine; 3-Phosphonooxypyruvate; S-Inosyl-L-homocysteine; S-Ribosyl-L-homocysteine; S-Methyl-5-thio-D-ribose 1-phosphate; S-Methyl-5-thio-D-ribulose 1-phosphate; Nicotianamine; Aminoacyl-L-methionine; S-Glutathionyl-L-cysteine; 3-Sulfinylpyruvate; 3-Sulfopyruvate; 3-Mercaptolactate; S-Sulfo-L-cysteine; Ethylene; 3-(Methylthio)propanoate; Sulfur dioxide; 1-Deoxy-D-xylulose 5-phosphate; HSO3-; (S)-3-Sulfolactate; (2R)-3-Sulfolactate; 1,2-Dihydroxy-5-(methylthio)pent-1-en-3-one; 2,3-Diketo-5-methylthiopentyl-1-phosphate; 2-Hydroxy-3-keto-5-methylthiopentenyl-1-phosphate; N-Acyl-L-homoserine lactone; 5'-S-Methyl-5'-thioinosine; gamma-L-Glutamyl-L-2-aminobutyrate; Ophthalmate; S-Methyl-1-thio-D-xylulose 5-phosphate

The pathway described above: Cysteine and methionine metabolism - Neisseria meningitidis M01-240355 (serogroup B)
KEGG pathway nms00270
Class: Metabolism > Amino acid metabolism

Cysteine and methionine are sulfur-containing amino acids. Cysteine is synthesized from serine through different pathways in different organism groups. In bacteria and plants, cysteine is converted from serine (via acetylserine) by transfer of hydrogen sulfide. In animals, methionine-derived homocysteine is used as sulfur source and its condensation product with serine (cystathionine) is converted to cysteine. Cysteine is metabolized to pyruvate in multiple routes. Methionine is an essential amino acid, which animals cannot synthesize. In bacteria and plants, methionine is synthesized from aspartate. S-Adenosylmethionine (SAM), synthesized from methionine and ATP, is a methyl group donor in many important transfer reactions including DNA methylation for regulation of gene expression. SAM may also be used to regenerate methionine in the methionine salvage pathway.

## Modules complete in this genome
- Cysteine biosynthesis, serine => cysteine (M00021)

## Related pathways
- Glycolysis / Gluconeogenesis; Alanine, aspartate and glutamate metabolism; Glycine, serine and threonine metabolism; Valine, leucine and isoleucine biosynthesis; Taurine and hypotaurine metabolism; Glutathione metabolism; Pyruvate metabolism; Propanoate metabolism; Pantothenate and CoA biosynthesis; Terpenoid backbone biosynthesis; Sulfur metabolism
